Pathway: Methane metabolism - Flavobacterium okayamense
KEGG pathway fok00680
Organism: Flavobacterium okayamense (Prokaryotes > Bacteria > Bacteroidota > Flavobacterium)
Genes are placed on KEGG's reference pathway by orthology. The organism may not use every step.
Only part of this genome's gene assignments is listed here.
Class: Metabolism > Energy metabolism

[Serine biosynthesis, glycerate-3P => serine (module M00020, partly present)]
1) 3-Phospho-D-glycerate => 3-Phosphonooxypyruvate. 3-Phospho-D-glycerate + NAD+ <=> 3-Phosphonooxypyruvate + NADH + H+ (R01513, EC 1.1.1.95). Catalysed by D-3-phosphoglycerate dehydrogenase / 2-oxoglutarate reductase: KK2020170_08430, serA (KK2020170_14750).
2) 3-Phosphonooxypyruvate => O-Phospho-L-serine. O-Phospho-L-serine + 2-Oxoglutarate <=> 3-Phosphonooxypyruvate + L-Glutamate (R04173, EC 2.6.1.52). Catalysed by phosphoserine aminotransferase: serC (KK2020170_14760).
3) O-Phospho-L-serine => L-Serine. Reaction R00582.

[Formaldehyde assimilation, xylulose monophosphate pathway (module M00344, partly present)]
1) Formaldehyde => Glycerone. Reaction R01440.
2) Glycerone => Glycerone phosphate. Reaction R01011.
3) Glycerone phosphate <=> D-Fructose 1,6-bisphosphate. D-Fructose 1,6-bisphosphate <=> Glycerone phosphate + D-Glyceraldehyde 3-phosphate (R01068, EC 4.1.2.13). Catalysed by fructose-bisphosphate aldolase, class II: fbaA (KK2020170_03520).
4) D-Fructose 1,6-bisphosphate => D-Fructose 6-phosphate. D-Fructose 1,6-bisphosphate + H2O <=> D-Fructose 6-phosphate + Orthophosphate (R00762, EC 3.1.3.11). Catalysed by fructose-1,6-bisphosphatase I: fbp (KK2020170_04370).

[Further reactions]
* Glycine => L-Serine. 5,10-Methylenetetrahydrofolate + Glycine + H2O <=> Tetrahydrofolate + L-Serine (R00945, EC 2.1.2.1). Catalysed by glycine hydroxymethyltransferase: glyA (KK2020170_23350).
* 2-Phospho-D-glycerate <=> Phosphoenolpyruvate. 2-Phospho-D-glycerate <=> Phosphoenolpyruvate + H2O (R00658, EC 4.2.1.11). Catalysed by enolase 1/2/3: eno (KK2020170_01620).
* Oxaloacetate => (S)-Malate. (S)-Malate + NAD+ <=> Oxaloacetate + NADH + H+ (R00342, EC 1.1.1.37). Catalysed by malate dehydrogenase: mdh (KK2020170_15970).
* Acetate <=> Acetyl-CoA. ATP + Acetate + CoA <=> AMP + Diphosphate + Acetyl-CoA (R00235, EC 6.2.1.1). Catalysed by acetyl-CoA synthetase: acsA (KK2020170_19920).
* (2R)-3-Sulfolactate => 3-Sulfopyruvate. (2R)-3-Sulfolactate + NAD+ <=> 3-Sulfopyruvate + NADH + H+ (R07136, EC 1.1.1.37). Catalysed by malate dehydrogenase: mdh.
* D-Fructose 6-phosphate => D-Fructose 1,6-bisphosphate. ATP + D-Fructose 6-phosphate <=> ADP + D-Fructose 1,6-bisphosphate (R00756, EC 2.7.1.11). Catalysed by 6-phosphofructokinase 1: pfkA (KK2020170_20360).
* L-Serine => 5,10-Methylenetetrahydromethanopterin. L-Serine + 5,6,7,8-Tetrahydromethanopterin <=> 5,10-Methylenetetrahydromethanopterin + Glycine + H2O (R09099, EC 2.1.2.1). Catalysed by glycine hydroxymethyltransferase: glyA.
* 2-Phospho-D-glycerate <=> 3-Phospho-D-glycerate (R01518, EC 5.4.2.12). Catalysed by 2,3-bisphosphoglycerate-independent phosphoglycerate mutase: gpmI (KK2020170_02730).
